L-methionine biosynthesis via salvage pathway in Fusarium circinatum

Class: Amino-acid biosynthesis. Proteins placed by automatic annotation (unreviewed entries).

Sub-pathway: S-methyl-5-thio-alpha-D-ribose 1-phosphate from S-methyl-5'-thioadenosine (phosphorylase route)
Step 1 of 1: S-methyl-5'-thioadenosine phosphorylase (EC 2.4.2.28). Genes: FCIRC_13224 (A0A8H5WEY0)
  S-methyl-5'-thioadenosine + phosphate = 5-(methylsulfanyl)-alpha-D-ribose 1-phosphate + adenine [RHEA:11852]

Sub-pathway: L-methionine from S-methyl-5-thio-alpha-D-ribose 1-phosphate
Step 1 of 6: S-methyl-5-thioribose-1-phosphate isomerase (EC 5.3.1.23). Genes: MRI1 (FCIRC_570, A0A8H5XCK8)
  5-(methylsulfanyl)-alpha-D-ribose 1-phosphate = 5-(methylsulfanyl)-D-ribulose 1-phosphate [RHEA:19989]
Step 2 of 6: methylthioribulose 1-phosphate dehydratase (EC 4.2.1.109). Genes: MDE1 (FCIRC_10317, A0A8H5WKF7)
  5-(methylsulfanyl)-D-ribulose 1-phosphate = 5-methylsulfanyl-2,3-dioxopentyl phosphate + H2O [RHEA:15549]
Step 5 of 6: acireductone dioxygenase (Fe(2+)-requiring) (EC 1.13.11.54); acireductone dioxygenase (Ni(2+)-requiring) (EC 1.13.11.53). Genes: ADI1 (FCIRC_3514, A0A8H5UD59)
  1,2-dihydroxy-5-(methylsulfanyl)pent-1-en-3-one + O2 = 4-methylsulfanyl-2-oxobutanoate + formate + 2 H(+) [RHEA:24504]
  1,2-dihydroxy-5-(methylsulfanyl)pent-1-en-3-one + O2 = 3-(methylsulfanyl)propanoate + CO + formate + 2 H(+) [RHEA:14161]
